Polyprenyl Metabolism in Actinoplanes regularis DSM 43151
Subsystem of EMBL GEMs Actinoplanes regularis DSM 43151, a genome-scale metabolic model of Actinoplanes regularis DSM 43151. It holds 4 reactions and 1 gene.
The model file names no subsystems; reactions are grouped by the subsystem or pathway that their identifiers have in BiGG, VMH, KEGG or MetaCyc, so a group may be only a fragment of its pathway.

1. DCPDPS
   Farnesyl diphosphate + 7 Isopentenyl diphosphate -> 7 Diphosphate + (E,E,E,E,E,E,E,Z,Z) Decaprenyl diphosphate  (cytosol)

2. UDPDPS2
   Isopentenyl diphosphate + (E,E,E,E,E,E,E,Z,Z) Decaprenyl diphosphate -> Diphosphate + Undecaprenyl diphosphate  (cytosol)
   Genes: WP_089298199.1

3. Decaprenyl synthase, EC 2.5.1.91
   Farnesyl diphosphate + 7 Isopentenyl diphosphate -> 7 Diphosphate + All trans Decaprenyl diphosphate  (cytosol)

4. Undecaprenyl-diphosphate synthase
   Isopentenyl diphosphate + All trans Decaprenyl diphosphate -> Diphosphate + Undecaprenyl diphosphate  (cytosol)
   Genes: WP_089298199.1